Transport, Outer Membrane Porin in Balneola vulgaris DSM 17893
Subsystem of EMBL GEMs Balneola vulgaris DSM 17893, a genome-scale metabolic model of Balneola vulgaris DSM 17893. It holds 53 reactions and 4 genes.
The model file names no subsystems; reactions are grouped by the subsystem or pathway that their identifiers have in BiGG, VMH, KEGG or MetaCyc, so a group may be only a fragment of its pathway.

reaction | equation | compartment | EC | gene rule | PMID
Acetate transport via diffusion (extracellular to periplasm) | Acetate [extracellular space] <-> Acetate [periplasm] | several | - | WP_018126816.1 or WP_018127570.1 | -
D-alanyl-D-alanine (DalaDala) transport via diffusion (extracellular to periplasm) | D-Alanyl-D-alanine [extracellular space] <-> D-Alanyl-D-alanine [periplasm] | several | - | - | -
L-asparagine transport via diffusion (extracellular to periplasm) | L-Asparagine [extracellular space] <-> L-Asparagine [periplasm] | several | - | - | -
Arsenite transport via diffusion (extracellular to periplasm) | Arsenite [extracellular space] <-> Arsenite [periplasm] | several | - | - | -
Butyrate transport via diffusion (extracellular to periplasm) | Butyrate (n-C4:0) [extracellular space] <-> Butyrate (n-C4:0) [periplasm] | several | - | WP_018126816.1 or WP_018127570.1 | -
Calcium (Ca+2) transport via diffusion (extracellular to periplasm) | Calcium [extracellular space] <-> Calcium [periplasm] | several | 3.6.3.8 | WP_018126816.1 or WP_018127570.1 | -
Cadmium (Cd+2) transport via diffusion (extracellular to periplasm) | Cadmium [extracellular space] <-> Cadmium [periplasm] | several | - | WP_018126816.1 or WP_018127570.1 | -
Citrate transport via diffusion (extracellular to periplasm) | Citrate [extracellular space] <-> Citrate [periplasm] | several | - | - | -
Chloride (Cl-1) transport via diffusion (extracellular to periplasm) | Chloride [extracellular space] <-> Chloride [periplasm] | several | - | WP_018126816.1 or WP_018127570.1 | -
CO2 transport via diffusion (extracellular to periplasm) | CO2 [extracellular space] <-> CO2 [periplasm] | several | - | WP_018126816.1 or WP_018127570.1 | -
Cobalt (Co+2) transport via diffusion (extracellular to periplasm) | Co2+ [extracellular space] <-> Co2+ [periplasm] | several | - | WP_018126816.1 or WP_018127570.1 | -
Copper (Cu+2) transport via diffusion (extracellular to periplasm) | Cu2+ [extracellular space] <-> Cu2+ [periplasm] | several | - | WP_018126816.1 or WP_018127570.1 | -
L-cysteine transport via diffusion (extracellular to periplasm) | L-Cysteine [extracellular space] <-> L-Cysteine [periplasm] | several | - | - | -
D-Alanine transport via diffusion (extracellular to periplasm) | D-Alanine [extracellular space] <-> D-Alanine [periplasm] | several | - | - | -
Ethanol transport via diffusion (extracellular to periplasm) | Ethanol [extracellular space] <-> Ethanol [periplasm] | several | - | WP_018126816.1 or WP_018127570.1 | -
Iron (II) transport via diffusion (extracellular to periplasm) | Fe2+ [extracellular space] <-> Fe2+ [periplasm] | several | - | WP_018126816.1 or WP_018127570.1 | -
Iron (III) transport via diffusion (extracellular to periplasm) | Fe3+ [extracellular space] <-> Fe3+ [periplasm] | several | - | WP_018126816.1 or WP_018127570.1 | -
Formate transport via diffusion (extracellular to periplasm) | Formate [extracellular space] <-> Formate [periplasm] | several | - | WP_018126816.1 or WP_018127570.1 | -
Glycero-3-phosphoethanolamine transport via diffusion (extracellular to periplasm) | Sn-Glycero-3-phosphoethanolamine [extracellular space] <-> Sn-Glycero-3-phosphoethanolamine [periplasm] | several | - | - | -
D-galacturonate transport via diffusion (extracellular to periplasm) | D-Galacturonate [extracellular space] <-> D-Galacturonate [periplasm] | several | - | WP_018126816.1 or WP_018127570.1 | -
D-gluconate transport via diffusion (extracellular to periplasm) | D-Gluconate [extracellular space] <-> D-Gluconate [periplasm] | several | - | - | -
Glucose transport via diffusion (extracellular to periplasm) | D-Glucose [extracellular space] <-> D-Glucose [periplasm] | several | - | - | -
D-glucuronat transport via diffusion (extracellular to periplasm) | D-Glucuronate [extracellular space] <-> D-Glucuronate [periplasm] | several | - | WP_018126816.1 or WP_018127570.1 | -
L-glutamine transport via diffusion (extracellular to periplasm) | L-Glutamine [extracellular space] <-> L-Glutamine [periplasm] | several | - | - | -
Glycerol transport via diffusion (extracellular to periplasm) | Glycerol [extracellular space] <-> Glycerol [periplasm] | several | - | WP_018126816.1 or WP_018127570.1 | -
Glutathione transport via diffusion (extracellular to periplasm) | Reduced glutathione [extracellular space] <-> Reduced glutathione [periplasm] | several | - | - | -
H2O transport via diffusion (extracellular to periplasm) | H2O [extracellular space] <-> H2O [periplasm] | several | - | WP_018126816.1 or WP_018127389.1 or WP_018127570.1 or WP_083902097.1 (can also be spontaneous) | -
Hydrogen transport via diffusion (extracellular to periplasm) | H2 [extracellular space] <-> H2 [periplasm] | several | - | WP_018126816.1 or WP_018127570.1 | -
Proton transport via diffusion (extracellular to periplasm) | H+ [extracellular space] <-> H+ [periplasm] | several | - | WP_018126816.1 or WP_018127570.1 | -
Hypoxanthine transport via diffusion (extracellular to periplasm) | Hypoxanthine [extracellular space] <-> Hypoxanthine [periplasm] | several | - | WP_018126816.1 or WP_018127570.1 | -
L-isoleucine transport via diffusion (extracellular to periplasm) | L-Isoleucine [extracellular space] <-> L-Isoleucine [periplasm] | several | - | WP_018126816.1 or WP_018127570.1 | -
Inositol transport via diffusion (extracellular to periplasm) | Myo-Inositol [extracellular space] <-> Myo-Inositol [periplasm] | several | - | - | -
Potassium transport via diffusion (extracellular to periplasm) | Potassium [extracellular space] <-> Potassium [periplasm] | several | - | WP_018126816.1 or WP_018127570.1 | -
L-alanyl-D-glutamate transport via diffusion (extracellular to periplasm) | L-alanine-D-glutamate [extracellular space] <-> L-alanine-D-glutamate [periplasm] | several | - | - | -
L-alanyl-L-glutamate transport via diffusion (extracellular to periplasm) | L-alanine-L-glutamate [extracellular space] <-> L-alanine-L-glutamate [periplasm] | several | - | - | -
L-leucine transport via diffusion (extracellular to periplasm) | L-Leucine [extracellular space] <-> L-Leucine [periplasm] | several | - | WP_018126816.1 or WP_018127570.1 | -
Methanol transport via diffusion (extracellular to periplasm) | Methanol [extracellular space] <-> Methanol [periplasm] | several | - | WP_018126816.1 or WP_018127570.1 | -
Magnesium (Mg+2) transport via diffusion (extracellular to periplasm) | Magnesium [extracellular space] <-> Magnesium [periplasm] | several | - | WP_018126816.1 or WP_018127570.1 | -
Manganese (Mn+2) transport via diffusion (extracellular to periplasm) | Mn2+ [extracellular space] <-> Mn2+ [periplasm] | several | - | WP_018126816.1 or WP_018127570.1 | -
Sodium transport via diffusion (extracellular to periplasm) | Sodium [extracellular space] <-> Sodium [periplasm] | several | - | WP_018126816.1 or WP_018127570.1 | -
Ammonia transport via diffusion (extracellular to periplasm) | Ammonium [extracellular space] <-> Ammonium [periplasm] | several | - | WP_018126816.1 or WP_018127570.1 (can also be spontaneous) | -
Nickel transport via diffusion (extracellular to periplasm) | Nickel [extracellular space] <-> Nickel [periplasm] | several | - | WP_018126816.1 or WP_018127570.1 | -
Nitrite transport via diffusion (extracellular to periplasm) | Nitrite [extracellular space] <-> Nitrite [periplasm] | several | - | WP_018126816.1 or WP_018127570.1 | -
Nitrate transport via diffusion (extracellular to periplasm) | Nitrate [extracellular space] <-> Nitrate [periplasm] | several | - | WP_018126816.1 or WP_018127570.1 | -
Phosphate transport via diffusion (extracellular to periplasm) | Phosphate [extracellular space] <-> Phosphate [periplasm] | several | - | WP_018126816.1 or WP_018127570.1 | -
Propionate transport via diffusion | Propionate (n-C3:0) [extracellular space] <-> Propionate (n-C3:0) [periplasm] | several | - | WP_018126816.1 or WP_018127570.1 | -
L-proline transport via diffusion (extracellular to periplasm) | L-Proline [extracellular space] <-> L-Proline [periplasm] | several | - | - | -
Pyruvate transport via diffusion (extracellular to periplasm) | Pyruvate [extracellular space] <-> Pyruvate [periplasm] | several | - | WP_018126816.1 or WP_018127570.1 | -
Sulfate transport via diffusion (extracellular to periplasm) | Sulfate [extracellular space] <-> Sulfate [periplasm] | several | - | WP_018126816.1 or WP_018127570.1 | -
Succinate transport via diffusion (extracellular to periplasm) | Succinate [extracellular space] <-> Succinate [periplasm] | several | - | - | -
Taurine transport via diffusion (extracellular to periplasm) | Taurine [extracellular space] <-> Taurine [periplasm] | several | - | WP_018126816.1 or WP_018127570.1 | -
L-valine transport via diffusion (extracellular to periplasm) | L-Valine [extracellular space] <-> L-Valine [periplasm] | several | - | WP_018126816.1 or WP_018127570.1 | -
Zinc (Zn+2) transport via diffusion (extracellular to periplasm) | Zinc [extracellular space] <-> Zinc [periplasm] | several | - | WP_018126816.1 or WP_018127570.1 | -

Genes: WP_018126816.1, WP_018127570.1, WP_018127389.1, WP_083902097.1